7,8-dihydroneopterin triphosphate biosynthesis in Bartonella schoenbuchensis m07a

Class: Cofactor biosynthesis. Proteins placed by automatic annotation (unreviewed entries).

Sub-pathway: 7,8-dihydroneopterin triphosphate from GTP
Step 1 of 1: GTP cyclohydrolase I (EC 3.5.4.16). Genes: folE (m07a_05610, N6UND6)
  GTP + H2O = 7,8-dihydroneopterin 3'-triphosphate + formate + H(+) [RHEA:17473]
